Tetrahydrofolate interconversion in Brevibacterium sanguinis

Class: One-carbon metabolism. Proteins placed by automatic annotation (unreviewed entries).

Member: glycine hydroxymethyltransferase (EC 2.1.2.1). Genes: glyA (DFO65_11578, A0A366IEJ3), glyA (DFO65_106125, A0A366IHF1)
  (6R)-5,10-methylene-5,6,7,8-tetrahydrofolate + glycine + H2O = (6S)-5,6,7,8-tetrahydrofolate + L-serine [RHEA:15481]
Member: methylenetetrahydrofolate reductase (NADH) (EC 1.5.1.54); methylenetetrahydrofolate reductase [NAD(P)H] (EC 1.5.1.20). Genes: DFO65_1194 (A0A366IEU5), DFO65_10883 (A0A366IJ00)
  (6S)-5-methyl-5,6,7,8-tetrahydrofolate + NAD(+) = (6R)-5,10-methylene-5,6,7,8-tetrahydrofolate + NADH + H(+) [RHEA:19821]
Member: formate--tetrahydrofolate ligase (EC 6.3.4.3). Genes: fhs (DFO65_10145, A0A366IMM1)
  (6S)-5,6,7,8-tetrahydrofolate + formate + ATP = (6R)-10-formyltetrahydrofolate + ADP + phosphate [RHEA:20221]
Member: methenyltetrahydrofolate cyclohydrolase (EC 3.5.4.9); methylenetetrahydrofolate dehydrogenase (NADP(+)) (EC 1.5.1.5). Genes: folD (DFO65_11579, A0A366ICY2)
  (6R)-5,10-methenyltetrahydrofolate + H2O = (6R)-10-formyltetrahydrofolate + H(+) [RHEA:23700]
  (6R)-5,10-methylene-5,6,7,8-tetrahydrofolate + NADP(+) = (6R)-5,10-methenyltetrahydrofolate + NADPH [RHEA:22812]
Other members. Genes: DFO65_104197 (A0A366IJD8)
